Organism: Brachybacterium muris UCD-AY4. Proteins placed by automatic annotation (unreviewed entries).

Other members. Genes: D641_0111420 (A0A022KV91)

Pathway: 1-deoxy-D-xylulose 5-phosphate biosynthesis (metabolic intermediate biosynthesis) in Brachybacterium muris UCD-AY4.
